Ascorbate and aldarate metabolism - Hydrogenimonas sp. MAG
KEGG pathway hyo00053
Organism: Hydrogenimonas sp. MAG (Prokaryotes > Bacteria > Campylobacterota > Hydrogenimonas)
Projected from a reference pathway through KEGG orthologs, so not all of it need apply to this organism.
Class: Metabolism > Carbohydrate metabolism

## UDP-GlcA/GalA biosynthesis, UDP-Glc => UDP-GlcA => UDP-GalA (module M00999, complete in this genome)
Step 1: UDP-glucose => UDP-glucuronate. UDP-glucose + H2O + 2 NAD+ <=> UDP-glucuronate + 2 NADH + 2 H+ (R00286, EC 1.1.1.22). Catalysed by UDPglucose 6-dehydrogenase: NNO_1024, NNO_1025.
Step 2: UDP-glucuronate <=> UDP-D-galacturonate (R01385, EC 5.1.3.6). Catalysed by UDP-glucuronate 4-epimerase: NNO_2100.

## Modules complete in this genome
UDP-GlcA/GalA biosynthesis, UDP-Glc => UDP-GlcA => UDP-GalA (M00999)
